MapMan bin: Cell cycle organisation > mitosis and meiosis > sister chromatid separation > spindle assembly checkpoint machinery > checkpoint protein (MAD1)
Species: Musa acuminata
Database: MapMan bin assignment (PLAZA 5.0)
Identifier: 13.3.4.5.3
Parent bin: Cell cycle organisation > mitosis and meiosis > sister chromatid separation > spindle assembly checkpoint machinery

Genes assigned to this bin (1):
- Ma08_g08140
